Fanconi anemia pathway - Phocoena sinus (vaquita)
KEGG pathway psiu03460
Organism: Phocoena sinus (vaquita) (Eukaryotes > Animals > Mammals > Artiodactyla)
Projected from a reference pathway through KEGG orthologs, so not all of it need apply to this organism.
Class: Genetic Information Processing > Replication and repair

The Fanconi anemia pathway is required for the efficient repair of damaged DNA, especially interstrand cross-links (ICLs). DNA ICL is directly recognized by FANCM and associated proteins, that recruit the FA core complex. The FA core complex monoubiquitinates FANCD2 and FANCI. The monoubiquitinated FANCD2/FANCI becomes an active form and interacts with a series of DNA repair proteins and facilitates downstream repair pathways. Fanconi anemia is caused by mutations in one of at least 13 FA genes and is characterized by congenital growth abnormalities, bone marrow failure and cancer predisposition.

## Interactions and regulation (reference wiring, genes placed by orthology)
The complex of ATRIP + ATR phosphorylates FANCM, FANCA, FANCG and FANCI.
FANCM binds FAAP24 and 116748946 [APITD1].
FAAP24 binds TELO2.
TELO2 activates ATR.
ATR phosphorylates BRCA1.
The complex of USP1 + WDR48 inhibits FANCL.
The complex of FANCM + FANCG + FANCL + FAAP100 + FANCA + FANCB + UBE2T + 116748946 [APITD1] + FANCC + FAAP24 + HES1 + FANCE + FANCF ubiquitinates FANCI and FANCD2.
FANCD2 activates BRCA2 and FAN1.
BRCA2 activates RAD51/116752562 [RAD51].
FAN1 activates the complex of MLH1 + PMS2.
The complex of BLM + RMI1 + RMI2 + TOP3A/TOP3B binds FANCM and RPA1 group (RPA1, RPA2, RPA3, RPA4, 116740733 [RFA2]).
BRIP1 binds the complex of PALB2 + BRCA2.
BRIP1 activates the complex of MLH1 + PMS2.
The complex of PALB2 + BRCA2 activates RAD51C.

## Genes
REV3L (116763221): DNA polymerase zeta catalytic subunit isoform X1 [K02350; EC 2.7.7.7]
TOP3A (116745662): DNA topoisomerase 3-alpha isoform X1 [K03165; EC 5.6.2.1]
TOP3B (116765184): DNA topoisomerase 3-beta-1 isoform X1 [K03165; EC 5.6.2.1]
POLH (116761972): DNA polymerase eta isoform X1 [K03509; EC 2.7.7.7]
POLI (116738786): DNA polymerase iota isoform X1 [K03510; EC 2.7.7.7]
POLK (116750717): DNA polymerase kappa [K03511; EC 2.7.7.7]
REV1 (116763955): DNA repair protein REV1 [K03515; EC 2.7.7.-]
RAD51 (116749227): DNA repair protein RAD51 homolog 1 [K04482]
116752562: DNA repair protein RAD51 homolog 1-like [K04482]
HES1 (116753605): transcription factor HES-1 [K06054]
ATR (116752907): serine/threonine-protein kinase ATR [K06640; EC 2.7.11.1]
RPA1 (116745760): LOW QUALITY PROTEIN: replication protein A 70 kDa DNA-binding subunit [K07466]
MLH1 (116761817): DNA mismatch repair protein Mlh1 isoform X1 [K08734]
BRCA2 (116743061): breast cancer type 2 susceptibility protein isoform X1 [K08775]
MUS81 (116757419): crossover junction endonuclease MUS81 [K08991; EC 3.1.22.-]
SLX4 (116740263): structure-specific endonuclease subunit SLX4 (BTB/POZ domain-containing protein 12) [K10484]
BRCA1 (116745065): breast cancer type 1 susceptibility protein isoform X1 [K10605; EC 2.3.2.27]
FANCL (116764367): E3 ubiquitin-protein ligase FANCL isoform X1 [K10606; EC 2.3.2.27]
116740733: replication factor A2 [K10739]
RPA2 (116741880): replication factor A2 [K10739]
RPA3 (116759187): replication factor A3 [K10740]
RPA4 (116747434): replication factor A4 [K10741]
ERCC4 (116740564): DNA excision repair protein ERCC-4 [K10848; EC 3.1.-.-]
ERCC1 (116743618): DNA excision repair protein ERCC-1 [K10849]
PMS2 (116739551): DNA mismatch repair protein PMS2 [K10858]
RAD51C (116746394): RAD51-like protein 2 [K10870]
EME2 (116740452): crossover junction endonuclease EME2 [K10883]
FANCA (116743493): fanconi anemia group A protein [K10888]
FANCB (116746948): fanconi anemia group B protein [K10889]
FANCC (116756153): fanconi anemia group C protein [K10890]
FANCD2 (116761773): fanconi anemia group D2 protein [K10891]
FANCE (116762632): fanconi anemia group E protein [K10892]
FANCF (116758786): fanconi anemia group F protein [K10893]
FANCG (116755980): fanconi anemia group G protein [K10894]
FANCI (116747684): fanconi anemia group I protein [K10895]
FANCM (116748679): fanconi anemia group M protein [K10896]
PALB2 (116740173): partner and localizer of BRCA2 [K10897]
FAAP24 (116744480): fanconi anemia-associated protein [K10898]
BLM (116748701): Bloom syndrome protein isoform X1 [K10901; EC 5.6.2.4]
ATRIP (116761867): ATR interacting protein [K10905]
RMI1 (116755182): RecQ-mediated genome instability protein 1 [K10990]
FAAP100 (116745045): fanconi anemia core complex 100 kDa subunit [K10993]
TELO2 (116739613): telomere length regulation protein TEL2 homolog [K11137]
116748946: centromere protein S [K11511]
USP1 (116761989): ubiquitin carboxyl-terminal hydrolase 1 isoform X1 [K11832; EC 3.4.19.12]
UBE2T (116759021): ubiquitin-conjugating enzyme E2 T [K13960; EC 2.3.2.23]
SLX1A (116739909): structure-specific endonuclease subunit SLX1 [K15078; EC 3.6.1.-]
WDR48 (116762468): WD repeat-containing protein 48 [K15361]
BRIP1 (116745973): Fanconi anemia group J protein isoform X1 [K15362; EC 5.6.2.3]
FAN1 (116749734): fanconi-associated nuclease 1 isoform X1 [K15363; EC 3.1.21.-, 3.1.4.1]
RMI2 (116740285): RecQ-mediated genome instability protein 2 [K15365]
116754523: LOW QUALITY PROTEIN: DNA polymerase nu-like [K16618; EC 2.7.7.7]
